Regulon: Tp57577_TGAC_v2_gene6053 targets
Species: Trifolium pratense
Database: PlantRegMap
Method: promoter motif matches that lie in conserved elements or pass the FunTFBS conservation filter

Targets with a functional binding site (FunTFBS) (10):
Tp57577_TGAC_v2_gene15280, Tp57577_TGAC_v2_gene20159, Tp57577_TGAC_v2_gene25639, Tp57577_TGAC_v2_gene30501, Tp57577_TGAC_v2_gene31824, Tp57577_TGAC_v2_gene33756, Tp57577_TGAC_v2_gene38613, Tp57577_TGAC_v2_gene6576, Tp57577_TGAC_v2_gene8125, Tp57577_TGAC_v2_gene9979

Targets with a motif in a conserved element (84):
Tp57577_TGAC_v2_gene10017, Tp57577_TGAC_v2_gene10072, Tp57577_TGAC_v2_gene11271, Tp57577_TGAC_v2_gene12432, Tp57577_TGAC_v2_gene12746, Tp57577_TGAC_v2_gene13153, Tp57577_TGAC_v2_gene13317, Tp57577_TGAC_v2_gene13886, Tp57577_TGAC_v2_gene13895, Tp57577_TGAC_v2_gene13999, Tp57577_TGAC_v2_gene14951, Tp57577_TGAC_v2_gene15528, Tp57577_TGAC_v2_gene16299, Tp57577_TGAC_v2_gene16693, Tp57577_TGAC_v2_gene16709, Tp57577_TGAC_v2_gene16776, Tp57577_TGAC_v2_gene17300, Tp57577_TGAC_v2_gene17841, Tp57577_TGAC_v2_gene18264, Tp57577_TGAC_v2_gene19148, Tp57577_TGAC_v2_gene19473, Tp57577_TGAC_v2_gene20099, Tp57577_TGAC_v2_gene20964, Tp57577_TGAC_v2_gene21189, Tp57577_TGAC_v2_gene21297,
Tp57577_TGAC_v2_gene21673, Tp57577_TGAC_v2_gene22440, Tp57577_TGAC_v2_gene2259, Tp57577_TGAC_v2_gene23363, Tp57577_TGAC_v2_gene23492, Tp57577_TGAC_v2_gene23971, Tp57577_TGAC_v2_gene23984, Tp57577_TGAC_v2_gene25031, Tp57577_TGAC_v2_gene25878, Tp57577_TGAC_v2_gene25937, Tp57577_TGAC_v2_gene25939, Tp57577_TGAC_v2_gene27334, Tp57577_TGAC_v2_gene2862, Tp57577_TGAC_v2_gene28789, Tp57577_TGAC_v2_gene29065, Tp57577_TGAC_v2_gene2907, Tp57577_TGAC_v2_gene29178, Tp57577_TGAC_v2_gene29872, Tp57577_TGAC_v2_gene29979, Tp57577_TGAC_v2_gene30005, Tp57577_TGAC_v2_gene3144, Tp57577_TGAC_v2_gene31690, Tp57577_TGAC_v2_gene31969, Tp57577_TGAC_v2_gene32746, Tp57577_TGAC_v2_gene32791,
Tp57577_TGAC_v2_gene32839, Tp57577_TGAC_v2_gene33435, Tp57577_TGAC_v2_gene33436, Tp57577_TGAC_v2_gene33641, Tp57577_TGAC_v2_gene35414, Tp57577_TGAC_v2_gene3555, Tp57577_TGAC_v2_gene37843, Tp57577_TGAC_v2_gene37987, Tp57577_TGAC_v2_gene38193, Tp57577_TGAC_v2_gene38422, Tp57577_TGAC_v2_gene39040, Tp57577_TGAC_v2_gene39107, Tp57577_TGAC_v2_gene39193, Tp57577_TGAC_v2_gene40278, Tp57577_TGAC_v2_gene4090, Tp57577_TGAC_v2_gene4323, Tp57577_TGAC_v2_gene4444, Tp57577_TGAC_v2_gene5203, Tp57577_TGAC_v2_gene5345, Tp57577_TGAC_v2_gene6053, Tp57577_TGAC_v2_gene6316, Tp57577_TGAC_v2_gene6386, Tp57577_TGAC_v2_gene6397, Tp57577_TGAC_v2_gene6461, Tp57577_TGAC_v2_gene6467,
Tp57577_TGAC_v2_gene6607, Tp57577_TGAC_v2_gene679, Tp57577_TGAC_v2_gene7550, Tp57577_TGAC_v2_gene7639, Tp57577_TGAC_v2_gene8341, Tp57577_TGAC_v2_gene8415, Tp57577_TGAC_v2_gene9569, Tp57577_TGAC_v2_gene9615, Tp57577_TGAC_v2_gene9798
